MapMan bin: RNA processing > RNA modification > tRNA methylation > tRNA adenosine-methyltransferase (TRM13)
Species: Asparagus officinalis
Database: MapMan bin assignment (PLAZA 5.0)
Identifier: 16.5.7.12
Parent bin: RNA processing > RNA modification > tRNA methylation

Genes assigned to this bin (1):
- evm.TU.AsparagusV1_02.2250.V1.1
